Methylglyoxal degradation in Epichloe festucae Fl1

Class: Secondary metabolite metabolism. Proteins placed by automatic annotation (unreviewed entries).

Sub-pathway: (R)-lactate from methylglyoxal
Step 1 of 2: lactoylglutathione lyase (EC 4.4.1.5). Genes: C2857_005777 (A0A7S9PSG9)
  (R)-S-lactoylglutathione = methylglyoxal + glutathione [RHEA:19069]
